Pathway: Purine metabolism - Sphingomonas suaedae
KEGG pathway ssua00230
Organism: Sphingomonas suaedae (Prokaryotes > Bacteria > Alphaproteobacteria > Sphingomonas)
The steps and any description are KEGG's general ones. This genome's genes are matched to them by orthology.
Class: Metabolism > Nucleotide metabolism

[De novo purine biosynthesis, PRPP + glutamine => IMP (module M00048, complete in this genome)]
1. 5-Phospho-alpha-D-ribose 1-diphosphate + L-Glutamine => 5-Phosphoribosylamine. 5-Phosphoribosylamine + Diphosphate + L-Glutamate <=> L-Glutamine + 5-Phospho-alpha-D-ribose 1-diphosphate + H2O (R01072, EC 2.4.2.14). Catalysed by amidophosphoribosyltransferase: FPZ54_00525.
2. 5-Phosphoribosylamine => 5'-Phosphoribosylglycinamide. ATP + 5-Phosphoribosylamine + Glycine <=> ADP + Orthophosphate + 5'-Phosphoribosylglycinamide (R04144, EC 6.3.4.13). Catalysed by phosphoribosylamine---glycine ligase: purD (FPZ54_11235).
3. 5'-Phosphoribosylglycinamide => 5'-Phosphoribosyl-N-formylglycinamide. 10-Formyltetrahydrofolate + 5'-Phosphoribosylglycinamide <=> Tetrahydrofolate + 5'-Phosphoribosyl-N-formylglycinamide (R04325, EC 2.1.2.2). Catalysed by phosphoribosylglycinamide formyltransferase 1: FPZ54_05150. Alternatively: Formate + ATP + 5'-Phosphoribosylglycinamide <=> ADP + Orthophosphate + 5'-Phosphoribosyl-N-formylglycinamide (R06974, EC 6.3.1.21). Catalysed by phosphoribosylglycinamide formyltransferase 2: purT (FPZ54_08730).
4. 5'-Phosphoribosyl-N-formylglycinamide => 2-(Formamido)-N1-(5'-phosphoribosyl)acetamidine. ATP + 5'-Phosphoribosyl-N-formylglycinamide + L-Glutamine + H2O <=> ADP + Orthophosphate + 2-(Formamido)-N1-(5'-phosphoribosyl)acetamidine + L-Glutamate (R04463, EC 6.3.5.3). Catalysed by phosphoribosylformylglycinamidine synthase subunit PurS: purS (FPZ54_11650); phosphoribosylformylglycinamidine synthase subunit PurQ / glutaminase: purQ (FPZ54_11655); phosphoribosylformylglycinamidine synthase subunit PurL: purL (FPZ54_04285).
5. 2-(Formamido)-N1-(5'-phosphoribosyl)acetamidine => Aminoimidazole ribotide. ATP + 2-(Formamido)-N1-(5'-phosphoribosyl)acetamidine <=> ADP + Orthophosphate + Aminoimidazole ribotide (R04208, EC 6.3.3.1). Catalysed by phosphoribosylformylglycinamidine cyclo-ligase: FPZ54_05145.
6. Aminoimidazole ribotide => 5-Carboxyamino-1-(5-phospho-D-ribosyl)imidazole. ATP + Aminoimidazole ribotide + HCO3- <=> ADP + Orthophosphate + 5-Carboxyamino-1-(5-phospho-D-ribosyl)imidazole (R07404, EC 6.3.4.18). Catalysed by 5-(carboxyamino)imidazole ribonucleotide synthase: FPZ54_11190.
7. 5-Carboxyamino-1-(5-phospho-D-ribosyl)imidazole <=> 1-(5-Phospho-D-ribosyl)-5-amino-4-imidazolecarboxylate (R07405, EC 5.4.99.18). Catalysed by 5-(carboxyamino)imidazole ribonucleotide mutase: purE (FPZ54_11185).
8. 1-(5-Phospho-D-ribosyl)-5-amino-4-imidazolecarboxylate <=> 1-(5'-Phosphoribosyl)-5-amino-4-(N-succinocarboxamide)-imidazole. ATP + 1-(5-Phospho-D-ribosyl)-5-amino-4-imidazolecarboxylate + L-Aspartate <=> ADP + Orthophosphate + 1-(5'-Phosphoribosyl)-5-amino-4-(N-succinocarboxamide)-imidazole (R04591, EC 6.3.2.6). Catalysed by phosphoribosylaminoimidazole-succinocarboxamide synthase: FPZ54_11645.
9. 1-(5'-Phosphoribosyl)-5-amino-4-(N-succinocarboxamide)-imidazole <=> 1-(5'-Phosphoribosyl)-5-amino-4-imidazolecarboxamide. 1-(5'-Phosphoribosyl)-5-amino-4-(N-succinocarboxamide)-imidazole <=> Fumarate + 1-(5'-Phosphoribosyl)-5-amino-4-imidazolecarboxamide (R04559, EC 4.3.2.2). Catalysed by adenylosuccinate lyase: FPZ54_10295.
10. 1-(5'-Phosphoribosyl)-5-amino-4-imidazolecarboxamide => 1-(5'-Phosphoribosyl)-5-formamido-4-imidazolecarboxamide. 10-Formyltetrahydrofolate + 1-(5'-Phosphoribosyl)-5-amino-4-imidazolecarboxamide <=> Tetrahydrofolate + 1-(5'-Phosphoribosyl)-5-formamido-4-imidazolecarboxamide (R04560, EC 2.1.2.3). Catalysed by phosphoribosylaminoimidazolecarboxamide formyltransferase / IMP cyclohydrolase: purH (FPZ54_14415).
11. 1-(5'-Phosphoribosyl)-5-formamido-4-imidazolecarboxamide <=> IMP. IMP + H2O <=> 1-(5'-Phosphoribosyl)-5-formamido-4-imidazolecarboxamide (R01127, EC 3.5.4.10). Catalysed by phosphoribosylaminoimidazolecarboxamide formyltransferase / IMP cyclohydrolase: purH.

[Guanine ribonucleotide biosynthesis, IMP => GDP,GTP (module M00050, complete in this genome)]
1. IMP => Xanthosine 5'-phosphate. IMP + NAD+ + H2O <=> Xanthosine 5'-phosphate + NADH + H+ (R01130, EC 1.1.1.205). Catalysed by IMP dehydrogenase: guaB (FPZ54_04680).
2. Xanthosine 5'-phosphate => GMP. ATP + Xanthosine 5'-phosphate + Ammonia <=> AMP + Diphosphate + GMP (R01230, EC 6.3.5.2). Catalysed by GMP synthase (glutamine-hydrolysing): guaA (FPZ54_04195), FPZ54_11485. Alternatively: ATP + Xanthosine 5'-phosphate + L-Glutamine + H2O <=> AMP + Diphosphate + GMP + L-Glutamate (R01231, EC 6.3.5.2). Catalysed by GMP synthase (glutamine-hydrolysing): guaA, FPZ54_11485.
3. GMP <=> GDP. ATP + GMP <=> ADP + GDP (R00332, EC 2.7.4.8). Catalysed by guanylate kinase: FPZ54_08615.
4. GDP <=> GTP. ATP + GDP <=> ADP + GTP (R00330, EC 2.7.4.6). Catalysed by nucleoside-diphosphate kinase: FPZ54_18955.

[Adenine ribonucleotide biosynthesis, IMP => ADP,ATP (module M00049, complete in this genome)]
1. IMP => N6-(1,2-Dicarboxyethyl)-AMP. GTP + IMP + L-Aspartate <=> GDP + Orthophosphate + N6-(1,2-Dicarboxyethyl)-AMP (R01135, EC 6.3.4.4). Catalysed by adenylosuccinate synthase: FPZ54_17300.
2. N6-(1,2-Dicarboxyethyl)-AMP => AMP. N6-(1,2-Dicarboxyethyl)-AMP <=> Fumarate + AMP (R01083, EC 4.3.2.2). Catalysed by adenylosuccinate lyase: FPZ54_10295.
3. AMP <=> ADP. ATP + AMP <=> 2 ADP (R00127, EC 2.7.4.3). Catalysed by adenylate kinase: FPZ54_01240.
4. ADP <=> ATP. ATP + NDP <=> ADP + Nucleoside triphosphate (R00331, EC 2.7.4.6). Catalysed by nucleoside-diphosphate kinase: FPZ54_18955.

[Deoxyribonucleotide biosynthesis, ADP/GDP/CDP/UDP => dATP/dGTP/dCTP/dUTP (module M00053, complete in this genome)]
1. ADP => dADP. dADP + Thioredoxin disulfide + H2O <=> Thioredoxin + ADP (R02017, EC 1.17.4.1). Catalysed by ribonucleoside-diphosphate reductase alpha chain: FPZ54_12285; ribonucleoside-diphosphate reductase beta chain: FPZ54_12255.
2. dADP <=> dATP. ATP + dADP <=> ADP + dATP (R01137, EC 2.7.4.6). Catalysed by nucleoside-diphosphate kinase: FPZ54_18955.
3. New starting compound: GDP => dGDP. dGDP + Thioredoxin disulfide + H2O <=> GDP + Thioredoxin (R02019, EC 1.17.4.1). Catalysed by ribonucleoside-diphosphate reductase alpha chain: FPZ54_12285; ribonucleoside-diphosphate reductase beta chain: FPZ54_12255.
4. dGDP <=> dGTP. ATP + dGDP <=> ADP + dGTP (R01857, EC 2.7.4.6). Catalysed by nucleoside-diphosphate kinase: FPZ54_18955.
5. New starting compound: CDP => dCDP. dCDP + Thioredoxin disulfide + H2O <=> Thioredoxin + CDP (R02024, EC 1.17.4.1). Catalysed by ribonucleoside-diphosphate reductase alpha chain: FPZ54_12285; ribonucleoside-diphosphate reductase beta chain: FPZ54_12255.
6. dCDP => dCTP. ATP + dCDP <=> ADP + dCTP (R02326, EC 2.7.4.6). Catalysed by nucleoside-diphosphate kinase: FPZ54_18955.
7. New starting compound: UDP => dUDP. dUDP + Thioredoxin disulfide + H2O <=> Thioredoxin + UDP (R02018, EC 1.17.4.1). Catalysed by ribonucleoside-diphosphate reductase alpha chain: FPZ54_12285; ribonucleoside-diphosphate reductase beta chain: FPZ54_12255.
8. dUDP => dUTP. ATP + dUDP <=> ADP + dUTP (R02331, EC 2.7.4.6). Catalysed by nucleoside-diphosphate kinase: FPZ54_18955.

[Guanine ribonucleotide degradation, GMP => Urate (module M00959, partly present)]
1. GMP => Guanosine. GMP + H2O <=> Guanosine + Orthophosphate (R01227, EC 3.1.3.5). Catalysed by 5'-nucleotidase: FPZ54_10515; 5'/3'-nucleotidase: surE (FPZ54_04405).
2. Guanosine <=> Guanine. Reaction R02147. No gene is listed for this step.
3. Guanine => Xanthine. Reaction R01676. No gene is listed for this step.
4. Xanthine => Urate. Xanthine + NAD+ + H2O <=> Urate + NADH + H+ (R02103, EC 1.17.1.4). Catalysed by xanthine dehydrogenase YagR molybdenum-binding subunit: FPZ54_15835; xanthine dehydrogenase YagS FAD-binding subunit: FPZ54_15840; xanthine dehydrogenase YagT iron-sulfur-binding subunit: paoA (FPZ54_15845).

[Further reactions]
- IMP => Inosine. IMP + H2O <=> Inosine + Orthophosphate (R01126, EC 3.1.3.5). Catalysed by 5'-nucleotidase: FPZ54_10515; 5'/3'-nucleotidase: surE.
- AMP => Adenosine. AMP + H2O <=> Adenosine + Orthophosphate (R00183, EC 3.1.3.5). Catalysed by 5'-nucleotidase: FPZ54_10515; 5'/3'-nucleotidase: surE.
- Hypoxanthine => Xanthine. Hypoxanthine + NAD+ + H2O <=> Xanthine + NADH + H+ (R01768, EC 1.17.1.4). Catalysed by xanthine dehydrogenase YagR molybdenum-binding subunit: FPZ54_15835; xanthine dehydrogenase YagS FAD-binding subunit: FPZ54_15840; xanthine dehydrogenase YagT iron-sulfur-binding subunit: paoA.
- D-Ribose 5-phosphate => 5-Phospho-alpha-D-ribose 1-diphosphate. ATP + D-Ribose 5-phosphate <=> AMP + 5-Phospho-alpha-D-ribose 1-diphosphate (R01049, EC 2.7.6.1). Catalysed by ribose-phosphate pyrophosphokinase: FPZ54_15415.
- 1-(5'-Phosphoribosyl)-5-amino-4-imidazolecarboxamide <=> 5-Amino-4-imidazolecarboxyamide. 1-(5'-Phosphoribosyl)-5-amino-4-imidazolecarboxamide + Diphosphate <=> 5-Amino-4-imidazolecarboxyamide + 5-Phospho-alpha-D-ribose 1-diphosphate (R04378, EC 2.4.2.7). Catalysed by adenine phosphoribosyltransferase: FPZ54_10035.
- AMP => Adenine. AMP + H2O <=> Adenine + D-Ribose 5-phosphate (R00182, EC 3.2.2.4). Catalysed by AMP nucleosidase: FPZ54_01595.
- Adenine => Hypoxanthine. Adenine + H2O <=> Hypoxanthine + Ammonia (R01244, EC 3.5.4.2). Catalysed by adenine deaminase: FPZ54_05040.
- dAMP <=> dADP. ATP + dAMP <=> ADP + dADP (R01547, EC 2.7.4.3). Catalysed by adenylate kinase: FPZ54_01240.
- dAMP <=> Deoxyadenosine. dAMP + H2O <=> Deoxyadenosine + Orthophosphate (R02088, EC 3.1.3.5). Catalysed by 5'-nucleotidase: FPZ54_10515; 5'/3'-nucleotidase: surE.
- AMP <=> Adenine. AMP + Diphosphate <=> Adenine + 5-Phospho-alpha-D-ribose 1-diphosphate (R00190, EC 2.4.2.7). Catalysed by adenine phosphoribosyltransferase: FPZ54_10035.
- Xanthosine 5'-phosphate => Xanthosine. Xanthosine 5'-phosphate + H2O <=> Xanthosine + Orthophosphate (R02719, EC 3.1.3.5). Catalysed by 5'-nucleotidase: FPZ54_10515; 5'/3'-nucleotidase: surE.
- ATP => AMP. ATP + H2O <=> AMP + Diphosphate (R00087, EC 3.6.1.9). Catalysed by nucleoside triphosphate diphosphatase: mazG (FPZ54_04620).
- dGTP => dGMP. dGTP + H2O <=> dGMP + Diphosphate (R01855, EC 3.6.1.-). Catalysed by XTP/dITP diphosphohydrolase: rdgB (FPZ54_11020).
- dGMP <=> Deoxyguanosine. dGMP + H2O <=> Deoxyguanosine + Orthophosphate (R01968, EC 3.1.3.5). Catalysed by 5'-nucleotidase: FPZ54_10515; 5'/3'-nucleotidase: surE.
- dGMP <=> dGDP. ATP + dGMP <=> ADP + dGDP (R02090, EC 2.7.4.8). Catalysed by guanylate kinase: FPZ54_08615.
- N6-Succino-2-amino-2'-deoxyadenylate => dZMP. N6-Succino-2-amino-2'-deoxyadenylate <=> dZMP + Fumarate (R12851, EC 4.3.2.2). Catalysed by adenylosuccinate lyase: FPZ54_10295.
- dZMP => dZDP. dZMP + ATP <=> dZDP + ADP (R12852, EC 2.7.4.8). Catalysed by guanylate kinase: FPZ54_08615.
- dZDP => dZTP. dZDP + ATP <=> dZTP + ADP (R12853, EC 2.7.4.6). Catalysed by nucleoside-diphosphate kinase: FPZ54_18955.
- dGTP => Deoxyguanosine. dGTP + H2O <=> Deoxyguanosine + Triphosphate (R01856, EC 3.1.5.1). Catalysed by dGTPase: FPZ54_07505.
- GTP => GMP. GTP + H2O <=> GMP + Diphosphate (R00426, EC 3.6.1.9). Catalysed by nucleoside triphosphate diphosphatase: mazG.
- GTP => Guanosine 3'-diphosphate 5'-triphosphate. ATP + GTP <=> AMP + Guanosine 3'-diphosphate 5'-triphosphate (R00429, EC 2.7.6.5). Catalysed by GTP diphosphokinase / guanosine-3',5'-bis(diphosphate) 3'-diphosphatase: FPZ54_10570.
- Guanosine 3'-diphosphate 5'-triphosphate <=> Guanosine 3',5'-bis(diphosphate). Guanosine 3'-diphosphate 5'-triphosphate + H2O <=> Guanosine 3',5'-bis(diphosphate) + Orthophosphate (R03409, EC 3.6.1.11, 3.6.1.40). Catalysed by exopolyphosphatase / guanosine-5'-triphosphate,3'-diphosphate pyrophosphatase: FPZ54_05125, FPZ54_17355.
- Guanosine 3',5'-bis(diphosphate) <=> GDP. Guanosine 3',5'-bis(diphosphate) + H2O <=> GDP + Diphosphate (R00336, EC 3.1.7.2). Catalysed by GTP diphosphokinase / guanosine-3',5'-bis(diphosphate) 3'-diphosphatase: FPZ54_10570.
- IDP <=> ITP. ATP + IDP <=> ADP + ITP (R00722, EC 2.7.4.6). Catalysed by nucleoside-diphosphate kinase: FPZ54_18955.
- ITP => IMP. ITP + H2O <=> IMP + Diphosphate (R00720, EC 3.6.1.66). Catalysed by XTP/dITP diphosphohydrolase: rdgB; nucleoside triphosphate diphosphatase: mazG.
- ADP-ribose => D-Ribose 5-phosphate. ADP-ribose + H2O <=> AMP + D-Ribose 5-phosphate (R01054, EC 3.6.1.13, 3.6.1.-). Catalysed by ADP-ribose diphosphatase: FPZ54_14920.
- XTP => Xanthosine 5'-phosphate. XTP + H2O <=> Xanthosine 5'-phosphate + Diphosphate (R02720, EC 3.6.1.66). Catalysed by XTP/dITP diphosphohydrolase: rdgB.
- dIDP <=> dITP. ATP + dIDP <=> ADP + dITP (R03530, EC 2.7.4.6). Catalysed by nucleoside-diphosphate kinase: FPZ54_18955.
- dITP => 2'-Deoxyinosine 5'-phosphate. dITP + H2O <=> 2'-Deoxyinosine 5'-phosphate + Diphosphate (R03531, EC 3.6.1.66). Catalysed by XTP/dITP diphosphohydrolase: rdgB.
- 3'-AMP => Adenosine. 3'-AMP + H2O <=> Adenosine + Orthophosphate (R01562, EC 3.1.3.6). Catalysed by 5'/3'-nucleotidase: surE.
- Guanosine 3'-phosphate => Guanosine. Guanosine 3'-phosphate + H2O <=> Guanosine + Orthophosphate (R02148, EC 3.1.3.6). Catalysed by 5'/3'-nucleotidase: surE.
- Sulfate => Adenylyl sulfate. ATP + Sulfate <=> Diphosphate + Adenylyl sulfate (R00529, EC 2.7.7.4). Catalysed by bifunctional enzyme CysN/CysC: cysN (FPZ54_16685); sulfate adenylyltransferase subunit 2: cysD (FPZ54_16680).
- Adenylyl sulfate => 3'-Phosphoadenylyl sulfate. ATP + Adenylyl sulfate <=> ADP + 3'-Phosphoadenylyl sulfate (R00509, EC 2.7.1.25). Catalysed by bifunctional enzyme CysN/CysC: cysN.

[Modules complete in this genome]
- De novo purine biosynthesis, PRPP + glutamine => IMP (M00048)
- Adenine ribonucleotide biosynthesis, IMP => ADP,ATP (M00049)
- Guanine ribonucleotide biosynthesis, IMP => GDP,GTP (M00050)
- Deoxyribonucleotide biosynthesis, ADP/GDP/CDP/UDP => dATP/dGTP/dCTP/dUTP (M00053)
- PRPP biosynthesis, ribose-5P => PRPP (M00005)
